EMBL GEMs Haloplasma contractile SSD 17B: Exchange and demand reactions
Organism: Haloplasma contractile SSD 17B
134 reactions.

Boundary reactions, extracellular space, both ways: D-Glucose; H2O; H+; 2 Hydroxymethyl phenol; 2-Phosphoglycolate; L-Leucine; 4-Aminobenzoate; L-Alanine; Chloride; 5-Methylthio-D-ribose; 6-Phospho-D-gluconate; Dextrin; L-Arabinose; L Arabinitol; 4-Aminobutanoate; Acetoacetate; Acetaldehyde; Choline; Phosphate; Ammonium; Aminoimidazole-riboside; L-Malate; D-Alanyl-D-alanine; D-Alanine; L-Glutamine; L-Arginine; Cys-Gly; Maltose; Maltotriose; Starch n=1200 repeat units (300 repeat units amylose, 900 repeat units amylopectin, corresponds to potatoe starch); Amylose (n=300 repeat units, alpha-1,4-glc); N-Acetyl-D-glucosamine(anhydrous)N-Acetylmuramic acid; D Arabinose; Fe3+; Arbutin; L-Lysine; L-Phenylalanine; Potassium; L-Proline; Beta-Alanine; Cellobiose; Butyrate (n-C4:0); Benzoate; Calcium; 1,5-Diaminopentane; Chorismate; Citrate; Magnesium; Mn2+; Co2+; Zinc; Succinate; Formate; Oxalate; CO2; Coenzyme A; Cu2+; Cu+; O2; L-Glutamate; 2-Dehydro-3-deoxy-D-gluconate; D-Lactate; Ethanolamine; Fe2+; Folate; D-Fructose; Galactitol; Reduced glutathione; D-Glucuronate; Beta-1,3/1,4-glucan (Barley, n=6, Glc beta1->3,4 Glc); Beta-1,3/1,4-glucan (Barley, n=4, Glc beta1->3,4 Glc); Glycerol 3-phosphate; D-Glyceraldehyde; Glycine betaine; Glycolate; Glycogen (n=1500 repeat units) (glc alpha 1,4/6 glc); Glycerol; Oxidized glutathione; Hydrogen peroxide; Guanine; Hydrogen sulfide; L-Histidine; 4-Hydroxyphenylacetate; Hydroquinone; Hypoxanthine; Taurine; L-Isoleucine; Lactose; L-Lactate; Laminaribiose; Laminarin (n=30 repeat units, beta -1,3 glc); Maltoheptaose; Two linked disacharide pentapeptide murein units (uncrosslinked, middle of chain); Two disacharide linked murein units, pentapeptide crosslinked tetrapeptide (A2pm->D-ala) (middle of chain); Two disacharide linked murein units, pentapeptide corsslinked tripeptide (A2pm->A2pm) (middle of chain); Three linked disacharide pentapeptide murein units (uncrosslinked, middle of chain); Three disacharide linked murein units (pentapeptide crosslinked tetrapeptide (A2pm->D-ala) tetrapeptide corsslinked tetrapeptide (A2pm->D-ala)) (middle of chain); Two disacharide linked murein units, tetrapeptide corsslinked tetrapeptide (A2pm->D-ala) (middle of chain); Three disacharide linked murein units (tetrapeptide crosslinked tetrapeptide (A2pm->D-ala) & tetrapeptide corsslinked tetrapeptide (A2pm->D-ala)) (middle of chain); Two linked disacharide pentapeptide and tetrapeptide murein units (uncrosslinked, middle of chain); Two linked disacharide tetrapeptide murein units (uncrosslinked, middle of chain); Two linked disacharide tetrapeptide and tripeptide murein units (uncrosslinked, middle of chain); Two linked disacharide pentapeptide and tripeptide murein units (uncrosslinked, middle of chain); L-Methionine; L Methionine S oxide; D-Mannitol; Undecaprenyl-diphospho-N-acetylmuramoyl-(N-acetylglucosamine)-L-ala-D-glu-meso-2,6-diaminopimeloyl-D-ala-D-ala; Undecaprenyl diphosphate; NMN; Nitrite; Undecaprenyl diphosphate galactose-rhamnose-mannose-abequose-acetyl; Phenylacetic acid; Phthiocerol dimycocerosate A (Mtb); (R)-Pantothenate; Putrescine; Pullulan (n=1200 repeat units, alpha-1,4 and alph-1,6 bounds); Sulfate; L-Tryptophan; L-Tyrosine; Raffinose; Spermidine; Urea; D-Ribose; Salicin; Sulfur; Thiamin; Trehalose; Uracil; Xylotriose; D-Xylose; Xylobiose.

Boundary reactions, cytosol, leaves the system: 5'-deoxyribose; 4-hydroxy-5-methyl-3(2H)-furanone; Lipoate (protein bound).